Galactose metabolism in Engelhardtia mirabilis

Class: Carbohydrate metabolism. Proteins placed by automatic annotation (unreviewed entries).

Member: UDP-glucose 4-epimerase (EC 5.1.3.2). Genes: galE (Pla133_25440, A0A518BKF8)
  UDP-alpha-D-glucose = UDP-alpha-D-galactose [RHEA:22168]
